# Vang07g03600 targets

Organism: Vigna angularis
Source: PlantRegMap
Method: promoter motif matches that lie in conserved elements or pass the FunTFBS conservation filter

Targets with a functional binding site (FunTFBS) (244):
Vang06g04360, Vang04g15270, Vang11g04500, Vang0620s00010, Vang11g03110, Vang0057ss00750, Vang06g12110, Vang11g08960, Vang0121s00260, Vang06g07380, Vang0057ss01500, Vang06g07100, Vang0364s00040, Vang04g09330, Vang11g06850, Vang0713s00020, Vang0029ss00190, Vang06g24840, Vang11g01380, Vang11g07450, Vang0408s00010, Vang0109s00010, Vang0216s00180, Vang0300s00080, Vang10g02350,
Vang01g03520, Vang11g02060, Vang05g02890, Vang0045ss01500, Vang0032ss00820, Vang01g19200, Vang09g03250, Vang08g01650, Vang04g11550, Vang0286s00020, Vang0039ss01140, Vang09g05700, Vang07g06440, Vang0002ss02070, Vang0027ss00340, Vang04g01350, Vang04g15290, Vang08g06700, Vang07g00230, Vang03g08490, Vang0017s00950, Vang02g00590, Vang0005s01100, Vang02g07970, Vang0017s01020,
Vang0900s00020, Vang0841s00010, Vang0143s00190, Vang03g15540, Vang08g06380, Vang04g09270, Vang04g04120, Vang06g05950, Vang08g04760, Vang09g01060, Vang04g11830, Vang0002ss01470, Vang10g01980, Vang03g16850, Vang0103s00200, Vang0016ss00410, Vang0013ss00570, Vang08g02270, Vang0005s00150, Vang07g04840, Vang08g01380, Vang0005s00920, Vang03g13880, Vang01g15310, Vang03g05570,
Vang0236s00150, Vang05g00520, Vang0250s00090, Vang11g16480, Vang0156s00220, Vang01g05210, Vang0030ss00040, Vang01g16750, Vang10g04670, Vang07g08580, Vang11g06650, Vang0005s01920, Vang11g07040, Vang11g14990, Vang05g00990, Vang11g17260, Vang0029ss00210, Vang0026ss00290, Vang11g18540, Vang0229s00360, Vang0045ss00700, Vang0053ss00090, Vang0063ss00530, Vang11g03010, Vang02g04570,
Vang11g05010, Vang04g08500, Vang05g08880, Vang09g00760, Vang0069ss00630, Vang01g17900, Vang11g02830, Vang04g05880, Vang07g02660, Vang05g09390, Vang0057ss00230, Vang03g05890, Vang03g07370, Vang06g07410, Vang04g14500, Vang06g08680, Vang01g13760, Vang06g14010, Vang01g18590, Vang11g00580, Vang0790s00030, Vang0022ss02910, Vang04g12600, Vang0010ss00150, Vang02g15770,
Vang0076s00320, Vang0010ss02700, Vang11g13140, Vang01g07670, Vang11g06480, Vang0076s00020, Vang01g11270, Vang04g00860, Vang03g02970, Vang0312s00090, Vang06g01350, Vang06g25000, Vang1049s00010, Vang06g14360, Vang07g03930, Vang04g00570, Vang03g18090, Vang0197s00210, Vang0033ss00080, Vang10g03670, Vang10g04570, Vang07g03260, Vang08g04640, Vang11g05020, Vang05g01840,
Vang02g08370, Vang1340s00010, Vang08g05410, Vang02g14330, Vang06g03710, Vang11g16320, Vang04g06300, Vang09g07080, Vang06g17290, Vang10g04530, Vang0450s00030, Vang02g10040, Vang11g03340, Vang02g05130, Vang04g04360, Vang05g03750, Vang05g00420, Vang10g01780, Vang06g06880, Vang0205s00150, Vang05g05400, Vang06g13780, Vang0021ss00160, Vang06g19020, Vang06g06630,
Vang01g08300, Vang0021ss01930, Vang09g04990, Vang0084s00070, Vang0002ss02100, Vang07g08170, Vang11g03420, Vang0273s00200, Vang09g08460, Vang06g04840, Vang03g15470, Vang0460s00090, Vang06g12200, Vang02g00670, Vang04g05290, Vang0010ss03250, Vang0200s00280, Vang1262s00010, Vang11g14370, Vang0387s00340, Vang10g02160, Vang03g00220, Vang0659s00040, Vang03g03620, Vang0998s00030,
Vang05g08720, Vang1303s00010, Vang02g14750, Vang11g13400, Vang0789s00080, Vang04g11250, Vang04g11360, Vang0022ss03680, Vang06g07310, Vang06g25340, Vang0017s00500, Vang0374s00150, Vang04g09900, Vang01g01220, Vang11g13640, Vang03g18100, Vang0577s00030, Vang07g01610, Vang03g10220, Vang03g06930, Vang06g09870, Vang02g15530, Vang10g04600, Vang07g07550, Vang11g04670,
Vang0045ss01720, Vang0002ss00890, Vang07g01400, Vang10g04760, Vang0452s00100, Vang01g07770, Vang06g11030, Vang06g18270, Vang06g16390, Vang06g16680, Vang04g03430, Vang06g15940, Vang0300s00250, Vang06g03790, Vang0346s00130, Vang0045ss01810, Vang05g09300, Vang04g13720, Vang0064ss00280

Targets with a motif in a conserved element (758):
Vang0002ss00250, Vang0002ss00290, Vang0002ss00310, Vang0002ss01100, Vang0002ss01160, Vang0002ss01270, Vang0002ss01530, Vang0002ss01590, Vang0004ss00050, Vang0004ss00290, Vang0004ss00580, Vang0004ss00670, Vang0004ss01060, Vang0005s00540, Vang0005s00750, Vang0005s01350, Vang0005s01440, Vang0005s01610, Vang0010ss00080, Vang0010ss00700, Vang0010ss00750, Vang0010ss00850, Vang0010ss01040, Vang0010ss01220, Vang0010ss01280,
Vang0010ss01380, Vang0010ss01790, Vang0010ss01940, Vang0010ss01970, Vang0010ss02050, Vang0010ss02550, Vang0010ss02610, Vang0010ss02660, Vang0010ss02860, Vang0011ss00110, Vang0011ss00200, Vang0013ss00580, Vang0013ss00710, Vang0013ss00820, Vang0013ss00950, Vang0016ss00360, Vang0017s00100, Vang0017s00280, Vang0017s00360, Vang0017s00510, Vang0017s00920, Vang0017s01090, Vang0021ss00110, Vang0021ss01100, Vang0021ss01720,
Vang0021ss01960, Vang0021ss02180, Vang0021ss02400, Vang0021ss02550, Vang0022ss00620, Vang0022ss00990, Vang0022ss01590, Vang0022ss01940, Vang0022ss02490, Vang0022ss02560, Vang0022ss03610, Vang0022ss04250, Vang0022ss04420, Vang0022ss04500, Vang0027ss00130, Vang0027ss00700, Vang0027ss00740, Vang0027ss00780, Vang0027ss00790, Vang0027ss00840, Vang0029ss00060, Vang0029ss00180, Vang0029ss00290, Vang0030ss00030, Vang0030ss00180,
Vang0030ss00300, Vang0030ss00320, Vang0032ss01360, Vang0032ss01710, Vang0032ss01760, Vang0032ss01770, Vang0032ss01810, Vang0032ss01860, Vang0032ss02020, Vang0032ss02040, Vang0032ss02060, Vang0032ss02160, Vang0032ss02200, Vang0032ss02400, Vang0032ss02420, Vang0032ss02450, Vang0032ss02500, Vang0033ss00280, Vang0033ss01410, Vang0039ss00200, Vang0039ss00730, Vang0039ss00780, Vang0039ss01000, Vang0039ss01090, Vang0039ss01320,
Vang0039ss01490, Vang0039ss01770, Vang0041s00520, Vang0041ss00150, Vang0041ss00180, Vang0041ss00240, Vang0041ss00650, Vang0045ss00670, Vang0045ss00900, Vang0045ss01020, Vang0045ss01590, Vang0045ss01660, Vang0051s00160, Vang0051s00250, Vang0051s00400, Vang0051s00500, Vang0052ss00220, Vang0052ss00380, Vang0057s00310, Vang0057s00580, Vang0057ss00060, Vang0057ss00340, Vang0057ss00630, Vang0057ss00950, Vang0057ss01060,
Vang0057ss01180, Vang0057ss01360, Vang0057ss01380, Vang0057ss01520, Vang0057ss02010, Vang0057ss02050, Vang0057ss02230, Vang0057ss02290, Vang0058ss00260, Vang0058ss00490, Vang0058ss00790, Vang0064ss00010, Vang0064ss00460, Vang0064ss00540, Vang0064ss00680, Vang0065s00240, Vang0065s00450, Vang0065s00510, Vang0065s00570, Vang0065ss00310, Vang0069ss00020, Vang0069ss00300, Vang0069ss00730, Vang0069ss00840, Vang0069ss00870,
Vang0069ss01110, Vang0069ss01180, Vang0069ss01740, Vang0069ss01760, Vang0069ss01940, Vang0071ss00150, Vang0071ss00840, Vang0071ss01020, Vang0076s00030, Vang0076s00600, Vang0082s00050, Vang0084s00100, Vang0084s00250, Vang0084s00360, Vang0090s00430, Vang0110s00050, Vang0112s00090, Vang0112s00400, Vang0121s00320, Vang0126s00060, Vang0126s00090, Vang0134s00150, Vang0134s00310, Vang0134s00590, Vang0134s00630,
Vang0145s00410, Vang0145s00550, Vang0145s00580, Vang0156s00520, Vang0156s00570, Vang0156s00590, Vang0159s00160, Vang0162s00140, Vang0162s00240, Vang0164s00030, Vang0164s00240, Vang0164s00290, Vang0172s00030, Vang0172s00080, Vang0172s00350, Vang0173s00150, Vang0174s00270, Vang0174s00310, Vang0176s00290, Vang0176s00320, Vang0182s00300, Vang0182s00490, Vang0183s00100, Vang0184s00250, Vang0189s00140,
Vang0191s00220, Vang0196s00120, Vang0197s00150, Vang0198s00300, Vang01g00510, Vang01g01060, Vang01g02220, Vang01g02320, Vang01g03220, Vang01g03310, Vang01g03510, Vang01g04240, Vang01g04340, Vang01g04960, Vang01g05980, Vang01g06000, Vang01g06650, Vang01g06770, Vang01g07300, Vang01g07340, Vang01g08030, Vang01g08280, Vang01g08570, Vang01g08660, Vang01g08730,
Vang01g09160, Vang01g09170, Vang01g09190, Vang01g09410, Vang01g09500, Vang01g10660, Vang01g10920, Vang01g11080, Vang01g11120, Vang01g11910, Vang01g12530, Vang01g12650, Vang01g12820, Vang01g13190, Vang01g13240, Vang01g13500, Vang01g13530, Vang01g15540, Vang01g16440, Vang01g16630, Vang01g17000, Vang01g17030, Vang01g17130, Vang01g17560, Vang01g17620,
Vang01g18000, Vang01g18220, Vang01g18730, Vang01g18980, Vang0200s00060, Vang0204s00120, Vang0204s00380, Vang0206s00310, Vang0228s00210, Vang0236s00070, Vang0236s00170, Vang0236s00390, Vang0254s00290, Vang0255s00110, Vang0256s00130, Vang0260s00230, Vang0263s00020, Vang0263s00050, Vang0268s00410, Vang0272s00260, Vang0291s00050, Vang0293s00110, Vang02g00140, Vang02g00380, Vang02g00540,
Vang02g01880, Vang02g02350, Vang02g02660, Vang02g02970, Vang02g03050, Vang02g03620, Vang02g04110, Vang02g04240, Vang02g04770, Vang02g04820, Vang02g05310, Vang02g05580, Vang02g05600, Vang02g06430, Vang02g07780, Vang02g08460, Vang02g08510, Vang02g08680, Vang02g08700, Vang02g09160, Vang02g09660, Vang02g09840, Vang02g10260, Vang02g10420, Vang02g10480,
Vang02g10530, Vang02g10850, Vang02g11510, Vang02g11880, Vang02g12780, Vang02g13160, Vang02g13400, Vang02g13580, Vang02g13600, Vang02g14770, Vang02g15390, Vang02g15410, Vang02g15500, Vang02g15610, Vang02g15620, Vang02g15760, Vang0300s00020, Vang0300s00270, Vang0308s00250, Vang0309s00230, Vang0309s00320, Vang0309s00330, Vang0319s00050, Vang0322s00140, Vang0326s00170,
Vang0335s00090, Vang0335s00140, Vang0336s00030, Vang0337s00240, Vang0363s00120, Vang0364s00050, Vang0367s00030, Vang0370s00060, Vang0372s00010, Vang0376s00060, Vang0387s00280, Vang03g00200, Vang03g00960, Vang03g02090, Vang03g02860, Vang03g03000, Vang03g03020, Vang03g03630, Vang03g03800, Vang03g03950, Vang03g04740, Vang03g04840, Vang03g05220, Vang03g05670, Vang03g05880,
Vang03g06160, Vang03g07000, Vang03g07410, Vang03g07740, Vang03g07880, Vang03g08610, Vang03g08700, Vang03g09000, Vang03g09390, Vang03g09400, Vang03g10620, Vang03g10720, Vang03g10810, Vang03g10870, Vang03g11330, Vang03g12600, Vang03g12740, Vang03g12890, Vang03g12930, Vang03g14100, Vang03g14390, Vang03g14450, Vang03g15280, Vang03g15350, Vang03g15500,
Vang03g15710, Vang03g16860, Vang03g16950, Vang03g17440, Vang03g17750, Vang0408s00200, Vang0453s00140, Vang0470s00020, Vang04g00270, Vang04g00300, Vang04g00560, Vang04g01060, Vang04g01500, Vang04g01660, Vang04g01760, Vang04g01840, Vang04g01850, Vang04g02070, Vang04g02290, Vang04g02860, Vang04g03580, Vang04g04140, Vang04g05150, Vang04g05430, Vang04g05450,
Vang04g05720, Vang04g05740, Vang04g05910, Vang04g05960, Vang04g05970, Vang04g06240, Vang04g06260, Vang04g06480, Vang04g06760, Vang04g06940, Vang04g07220, Vang04g07800, Vang04g07930, Vang04g08050, Vang04g08240, Vang04g08350, Vang04g09350, Vang04g10310, Vang04g10470, Vang04g11730, Vang04g11750, Vang04g12300, Vang04g12930, Vang04g12960, Vang04g13580,
Vang04g14000, Vang04g14330, Vang04g14420, Vang04g14710, Vang04g15320, Vang04g15520, Vang04g16240, Vang04g16470, Vang04g16660, Vang04g16670, Vang04g16790, Vang04g17180, Vang04g17950, Vang0535s00070, Vang0537s00070, Vang0557s00010, Vang0558s00050, Vang0562s00070, Vang0570s00090, Vang0589s00030, Vang0589s00090, Vang05g00120, Vang05g00480, Vang05g00940, Vang05g01000,
Vang05g01480, Vang05g01870, Vang05g02040, Vang05g02130, Vang05g02330, Vang05g02490, Vang05g02780, Vang05g02960, Vang05g03120, Vang05g03200, Vang05g03220, Vang05g03260, Vang05g03320, Vang05g03350, Vang05g03830, Vang05g04070, Vang05g04090, Vang05g04260, Vang05g04330, Vang05g05120, Vang05g05340, Vang05g05350, Vang05g05420, Vang05g05430, Vang05g05460,
Vang05g05810, Vang05g05830, Vang05g05940, Vang05g06000, Vang05g06020, Vang05g06920, Vang05g07260, Vang05g07290, Vang05g07370, Vang05g07700, Vang05g07780, Vang05g07990, Vang05g09230, Vang05g09650, Vang05g10120, Vang05g10190, Vang05g10640, Vang05g10770, Vang0605s00020, Vang0607s00060, Vang0607s00080, Vang0615s00090, Vang0627s00080, Vang0627s00090, Vang0628s00010,
Vang0645s00010, Vang0647s00060, Vang0648s00060, Vang0652s00070, Vang0654s00040, Vang06g00420, Vang06g00750, Vang06g01160, Vang06g01200, Vang06g01270, Vang06g01580, Vang06g03180, Vang06g03220, Vang06g03280, Vang06g03940, Vang06g04180, Vang06g04310, Vang06g04550, Vang06g04710, Vang06g04760, Vang06g04830, Vang06g05510, Vang06g05620, Vang06g05920, Vang06g06350,
Vang06g06390, Vang06g06590, Vang06g06950, Vang06g07200, Vang06g07330, Vang06g07580, Vang06g07920, Vang06g08080, Vang06g08110, Vang06g08250, Vang06g08660, Vang06g08860, Vang06g09270, Vang06g10190, Vang06g10600, Vang06g11680, Vang06g12080, Vang06g12870, Vang06g12950, Vang06g13030, Vang06g13250, Vang06g13640, Vang06g14330, Vang06g14550, Vang06g14640,
Vang06g15190, Vang06g16250, Vang06g16670, Vang06g16910, Vang06g17590, Vang06g17730, Vang06g17920, Vang06g18070, Vang06g18120, Vang06g18680, Vang06g18700, Vang06g18860, Vang06g18880, Vang06g19610, Vang06g20650, Vang06g21190, Vang06g21210, Vang06g21600, Vang06g21630, Vang06g22030, Vang06g22260, Vang06g22280, Vang06g22560, Vang06g22770, Vang06g23370,
Vang06g23400, Vang06g24010, Vang06g24720, Vang06g24750, Vang06g24790, Vang06g24800, Vang06g24880, Vang06g25090, Vang06g25110, Vang06g25140, Vang06g25440, Vang06g25570, Vang06g25810, Vang06g25840, Vang06g26000, Vang0705s00070, Vang0711s00030, Vang0733s00020, Vang0759s00020, Vang0763s00030, Vang0774s00050, Vang0774s00060, Vang0776s00060, Vang0798s00010, Vang07g01100,
Vang07g01160, Vang07g01520, Vang07g01540, Vang07g01840, Vang07g01900, Vang07g02200, Vang07g02620, Vang07g02810, Vang07g02910, Vang07g03500, Vang07g03840, Vang07g03890, Vang07g04300, Vang07g04340, Vang07g04420, Vang07g04540, Vang07g04730, Vang07g04850, Vang07g05780, Vang07g06870, Vang07g07110, Vang07g07390, Vang0857s00020, Vang0857s00080, Vang0885s00040,
Vang08g00240, Vang08g00320, Vang08g00400, Vang08g00460, Vang08g02480, Vang08g02800, Vang08g02840, Vang08g03810, Vang08g04570, Vang08g04610, Vang08g04650, Vang08g04690, Vang08g05300, Vang08g05550, Vang08g05950, Vang08g06020, Vang08g06790, Vang08g06980, Vang0900s00010, Vang0915s00020, Vang0922s00020, Vang0924s00020, Vang0925s00020, Vang0930s00020, Vang0937s00020,
Vang0954s00010, Vang0958s00070, Vang09g00020, Vang09g00040, Vang09g00520, Vang09g00570, Vang09g00770, Vang09g01090, Vang09g01890, Vang09g02470, Vang09g02490, Vang09g02650, Vang09g03030, Vang09g03070, Vang09g03410, Vang09g03470, Vang09g03530, Vang09g03550, Vang09g03560, Vang09g04480, Vang09g04810, Vang09g04950, Vang09g05350, Vang09g05660, Vang09g07510,
Vang09g08380, Vang09g08640, Vang09g08820, Vang09g09100, Vang1021s00010, Vang10g00060, Vang10g00290, Vang10g00460, Vang10g00880, Vang10g00960, Vang10g01010, Vang10g01160, Vang10g01220, Vang10g01270, Vang10g01710, Vang10g01760, Vang10g01910, Vang10g02230, Vang10g03370, Vang10g03400, Vang10g04000, Vang10g05020, Vang10g05360, Vang10g06270, Vang10g06570,
Vang10g07260, Vang1163s00010, Vang1186s00010, Vang11g00270, Vang11g00310, Vang11g01360, Vang11g01830, Vang11g01940, Vang11g02160, Vang11g03600, Vang11g03870, Vang11g04250, Vang11g04260, Vang11g04530, Vang11g04590, Vang11g04790, Vang11g05710, Vang11g05820, Vang11g06130, Vang11g06680, Vang11g07010, Vang11g07140, Vang11g07200, Vang11g07820, Vang11g08310,
Vang11g08500, Vang11g08660, Vang11g08870, Vang11g09010, Vang11g09060, Vang11g09230, Vang11g09400, Vang11g10120, Vang11g10290, Vang11g10900, Vang11g11350, Vang11g11520, Vang11g11630, Vang11g12670, Vang11g12740, Vang11g13230, Vang11g13310, Vang11g13590, Vang11g13890, Vang11g14140, Vang11g14420, Vang11g15410, Vang11g15880, Vang11g16460, Vang11g16780,
Vang11g16870, Vang11g16960, Vang11g17180, Vang11g17820, Vang11g18260, Vang11g18590, Vang11g18770, Vang1347s00010
